Pentose phosphate pathway in Thermicanus aegyptius DSM 12793
Subsystem of EMBL GEMs Thermicanus aegyptius DSM 12793, a genome-scale metabolic model of Thermicanus aegyptius DSM 12793. It holds 10 reactions and 7 genes.
The model file names no subsystems; reactions are grouped by the subsystem or pathway that their identifiers have in BiGG, VMH, KEGG or MetaCyc, so a group may be only a fragment of its pathway.

1. Sedoheptulose 1,7-bisphosphate D-glyceraldehyde-3-phosphate-lyase (FBA3), EC 4.1.2.13
   Sedoheptulose 1,7-bisphosphate <-> Dihydroxyacetone phosphate + D-Erythrose 4-phosphate  (cytosol)

2. Transaldolase (TALA), EC 2.2.1.2
   Glyceraldehyde 3-phosphate + Sedoheptulose 7-phosphate <-> D-Erythrose 4-phosphate + D-Fructose 6-phosphate  (cytosol)
   Genes: WP_005584932.1

3. Transketolase (TKT2), EC 2.2.1.1
   D-Erythrose 4-phosphate + D-Xylulose 5-phosphate <-> D-Fructose 6-phosphate + Glyceraldehyde 3-phosphate  (cytosol)
   Genes: WP_028988228.1

4. Transketolase (TKT1), EC 2.2.1.1
   Alpha-D-Ribose 5-phosphate + D-Xylulose 5-phosphate <-> Glyceraldehyde 3-phosphate + Sedoheptulose 7-phosphate  (cytosol)
   Genes: WP_028988228.1

5. Glucose 6-phosphate dehydrogenase (G6PDH2r), EC 1.1.1.49
   D-Glucose 6-phosphate + NADP+ <-> 6-phospho-D-glucono-1,5-lactone + H+ + NADPH  (cytosol)
   Genes: WP_028987993.1

6. Glucose 6 phosphate isomerase (G6PI), EC 5.3.1.9
   D-Glucose 6-phosphate <-> Beta D glucose 6 phosphate  (cytosol)
   Genes: WP_028988142.1

7. Phosphogluconate dehydrogenase (GND), EC 1.1.1.44
   6-Phospho-D-gluconate + NADP+ -> CO2 + NADPH + D-Ribulose 5-phosphate  (cytosol)
   Genes: WP_005585703.1

8. Ribulose 5-phosphate 3-epimerase (RPE), EC 5.1.3.1
   D-Ribulose 5-phosphate <-> D-Xylulose 5-phosphate  (cytosol)
   Genes: WP_028986950.1

9. Ribose-5-phosphate isomerase (RPI), EC 5.3.1.6
   Alpha-D-Ribose 5-phosphate <-> D-Ribulose 5-phosphate  (cytosol)
   Genes: WP_005584910.1

10. Sedoheptulose-bisphosphatase (SBP), EC 3.1.3.37
   H2O + Sedoheptulose 1,7-bisphosphate -> Phosphate + Sedoheptulose 7-phosphate  (cytosol)

Genes: WP_028987993.1, WP_028988142.1, WP_005585703.1, WP_028986950.1, WP_005584910.1, WP_005584932.1, WP_028988228.1